CLK2: predicted functional interactions
Reactome functional interaction network. Organism: Homo sapiens.

- CLK2 has a predicted functional interaction (classifier score) with AKT1 (0.92), CLK1 (0.93), CLK3 (0.97), CLK4 (0.89), DYRK2 (0.92), HNRNPH1 (0.89), SNRNP70 (0.90), SRPK2 (0.93), SRSF1 (0.91), TRA2B (0.93).